Carubv10017043m.g targets
Capsella rubella, PlantRegMap

Method: promoter scan with the factor's binding motif, no further support

Genes with the motif in their promoter (235):
Carubv10000663m.g, Carubv10013742m.g, Carubv10018481m.g, Carubv10007635m.g, Carubv10005215m.g, Carubv10019450m.g, Carubv10014004m.g, Carubv10011497m.g, Carubv10009302m.g, Carubv10004454m.g, Carubv10008172m.g, Carubv10022251m.g, Carubv10022913m.g, Carubv10020458m.g, Carubv10019761m.g, Carubv10012731m.g, Carubv10001852m.g, Carubv10010303m.g, Carubv10025475m.g, Carubv10014384m.g, Carubv10000368m.g, Carubv10008159m.g, Carubv10004921m.g, Carubv10024497m.g, Carubv10004592m.g,
Carubv10008460m.g, Carubv10006002m.g, Carubv10015608m.g, Carubv10024817m.g, Carubv10021450m.g, Carubv10006717m.g, Carubv10024414m.g, Carubv10016298m.g, Carubv10027434m.g, Carubv10027839m.g, Carubv10007876m.g, Carubv10025242m.g, Carubv10004412m.g, Carubv10000833m.g, Carubv10018482m.g, Carubv10015638m.g, Carubv10011197m.g, Carubv10008561m.g, Carubv10001234m.g, Carubv10003169m.g, Carubv10005820m.g, Carubv10025841m.g, Carubv10019321m.g, Carubv10026471m.g, Carubv10010293m.g,
Carubv10022870m.g, Carubv10007749m.g, Carubv10005466m.g, Carubv10012686m.g, Carubv10027560m.g, Carubv10022288m.g, Carubv10012685m.g, Carubv10007842m.g, Carubv10026912m.g, Carubv10019748m.g, Carubv10021920m.g, Carubv10013359m.g, Carubv10014895m.g, Carubv10005172m.g, Carubv10013284m.g, Carubv10018600m.g, Carubv10014014m.g, Carubv10020295m.g, Carubv10025479m.g, Carubv10021524m.g, Carubv10018735m.g, Carubv10002104m.g, Carubv10020214m.g, Carubv10020571m.g, Carubv10015792m.g,
Carubv10011949m.g, Carubv10012385m.g, Carubv10003271m.g, Carubv10013851m.g, Carubv10022147m.g, Carubv10020128m.g, Carubv10015187m.g, Carubv10023716m.g, Carubv10000612m.g, Carubv10012904m.g, Carubv10016100m.g, Carubv10014797m.g, Carubv10020155m.g, Carubv10017335m.g, Carubv10019665m.g, Carubv10009318m.g, Carubv10027473m.g, Carubv10019370m.g, Carubv10012375m.g, Carubv10006561m.g, Carubv10012082m.g, Carubv10018331m.g, Carubv10008090m.g, Carubv10006775m.g, Carubv10006679m.g,
Carubv10014584m.g, Carubv10017250m.g, Carubv10005610m.g, Carubv10004483m.g, Carubv10002596m.g, Carubv10005313m.g, Carubv10000528m.g, Carubv10012101m.g, Carubv10026716m.g, Carubv10001292m.g, Carubv10006820m.g, Carubv10003724m.g, Carubv10005303m.g, Carubv10001612m.g, Carubv10010924m.g, Carubv10012723m.g, Carubv10020494m.g, Carubv10006222m.g, Carubv10004678m.g, Carubv10002381m.g, Carubv10004082m.g, Carubv10028227m.g, Carubv10018992m.g, Carubv10001161m.g, Carubv10000205m.g,
Carubv10005291m.g, Carubv10018970m.g, Carubv10007598m.g, Carubv10014266m.g, Carubv10007603m.g, Carubv10015107m.g, Carubv10010298m.g, Carubv10017267m.g, Carubv10003537m.g, Carubv10019984m.g, Carubv10011870m.g, Carubv10023709m.g, Carubv10012946m.g, Carubv10023284m.g, Carubv10015041m.g, Carubv10024014m.g, Carubv10023488m.g, Carubv10005992m.g, Carubv10001214m.g, Carubv10015424m.g, Carubv10014451m.g, Carubv10019582m.g, Carubv10004182m.g, Carubv10028078m.g, Carubv10003932m.g,
Carubv10007449m.g, Carubv10019317m.g, Carubv10006077m.g, Carubv10015061m.g, Carubv10020059m.g, Carubv10001436m.g, Carubv10005874m.g, Carubv10009086m.g, Carubv10023596m.g, Carubv10014622m.g, Carubv10024958m.g, Carubv10017514m.g, Carubv10027175m.g, Carubv10024627m.g, Carubv10017860m.g, Carubv10007741m.g, Carubv10008574m.g, Carubv10009949m.g, Carubv10027273m.g, Carubv10010202m.g, Carubv10020280m.g, Carubv10016246m.g, Carubv10021653m.g, Carubv10026386m.g, Carubv10022012m.g,
Carubv10018660m.g, Carubv10024476m.g, Carubv10023706m.g, Carubv10026142m.g, Carubv10009451m.g, Carubv10003178m.g, Carubv10011976m.g, Carubv10017184m.g, Carubv10005751m.g, Carubv10018369m.g, Carubv10012532m.g, Carubv10024484m.g, Carubv10000586m.g, Carubv10004835m.g, Carubv10008133m.g, Carubv10022112m.g, Carubv10002194m.g, Carubv10015506m.g, Carubv10020831m.g, Carubv10021493m.g, Carubv10012312m.g, Carubv10002446m.g, Carubv10022936m.g, Carubv10022621m.g, Carubv10014277m.g,
Carubv10018536m.g, Carubv10010180m.g, Carubv10008017m.g, Carubv10015834m.g, Carubv10003262m.g, Carubv10006249m.g, Carubv10012121m.g, Carubv10004447m.g, Carubv10023671m.g, Carubv10011545m.g, Carubv10018877m.g, Carubv10007322m.g, Carubv10006887m.g, Carubv10000264m.g, Carubv10022501m.g, Carubv10012073m.g, Carubv10014781m.g, Carubv10017474m.g, Carubv10016658m.g, Carubv10015366m.g, Carubv10001199m.g, Carubv10025744m.g, Carubv10014842m.g, Carubv10007265m.g, Carubv10003520m.g,
Carubv10017112m.g, Carubv10012806m.g, Carubv10002025m.g, Carubv10002570m.g, Carubv10008018m.g, Carubv10008534m.g, Carubv10024067m.g, Carubv10022382m.g, Carubv10028702m.g, Carubv10014203m.g
